EMBL GEMs Peptoniphilus asaccharolyticus DSM 20463: Nitrogen metabolism
Organism: Peptoniphilus asaccharolyticus DSM 20463
3 reactions and 3 genes.
The model file names no subsystems; reactions are grouped by the subsystem or pathway that their identifiers have in BiGG, VMH, KEGG or MetaCyc, so a group may be only a fragment of its pathway.

reaction | equation | compartment | EC | gene rule | PMID
Allantoinase | Allantoin + H2O → Allantoate + H+ | cytosol | 3.5.2.5 | WP_084231269.1 | -
Carbamate kinase | ATP + CO2 + Ammonium ⇌ ADP + Carbamoyl phosphate + 2 H+ | cytosol | 2.7.2.2 | WP_084230979.1 or WP_084231257.1 | -
Ureidoglycolate hydrolase | 2 H+ + H2O + (-)-Ureidoglycolate → CO2 + Glyoxylate + 2 Ammonium | cytosol | 3.5.3.19 | - | -